A KEGG organism pathway
Organism: Mucilaginibacter jinjuensis (Prokaryotes > Bacteria > Bacteroidota > Mucilaginibacter)
The steps and any description are KEGG's general ones. This genome's genes are matched to them by orthology.

## Genes
* PQO05_14710: formylglycine-generating enzyme family protein [K13444; EC 1.8.3.7]
* PQO05_13820: TMEM175 family protein [K24915]
* PQO05_18080: glycoside hydrolase family 30 beta sandwich domain-containing protein [K01201; EC 3.2.1.45]
* PQO05_20450: glycoside hydrolase family 30 protein [K01201; EC 3.2.1.45]
* PQO05_09495: alpha-L-fucosidase [K01206; EC 3.2.1.51]
* PQO05_09955: alpha-L-fucosidase [K01206; EC 3.2.1.51]
* PQO05_20190: alpha-L-fucosidase [K01206; EC 3.2.1.51]
* PQO05_12425: family 20 glycosylhydrolase [K12373; EC 3.2.1.52]
* PQO05_18765: N(4)-(beta-N-acetylglucosaminyl)-L-asparaginase [K01444; EC 3.5.1.26]

Name of this pathway: Lysosome - Mucilaginibacter jinjuensis
KEGG pathway mjj04142
Class: Cellular Processes > Transport and catabolism
